# RNA processing > pre-RNA splicing > spliceosome-associated non-snRNP factor activities > splicing factor (NSR)

Organism: Physcomitrium patens
Source: MapMan bin assignment (MapMan store resource 542)

Genes assigned to this bin (3):
- pp3c6_29580v3.1
- pp3c6_29690v3.1
- pp3c5_2080v3.1

Identifier: 16.1.4.7
Parent bin: RNA processing > pre-RNA splicing > spliceosome-associated non-snRNP factor activities
